Tetrahydrofolate interconversion in Ohtaekwangia koreensis

Class: One-carbon metabolism. Proteins placed by automatic annotation (unreviewed entries).

Member: glycine hydroxymethyltransferase (EC 2.1.2.1). Genes: glyA (SAMN05660236_3132, A0A1T5LFI4)
  (6R)-5,10-methylene-5,6,7,8-tetrahydrofolate + glycine + H2O = (6S)-5,6,7,8-tetrahydrofolate + L-serine [RHEA:15481]
Member: methylenetetrahydrofolate reductase (NADH) (EC 1.5.1.54); methylenetetrahydrofolate reductase [NAD(P)H] (EC 1.5.1.20). Genes: SAMN05660236_4221 (A0A1T5M3I4)
  (6S)-5-methyl-5,6,7,8-tetrahydrofolate + NAD(+) = (6R)-5,10-methylene-5,6,7,8-tetrahydrofolate + NADH + H(+) [RHEA:19821]
Member: methenyltetrahydrofolate cyclohydrolase (EC 3.5.4.9); methylenetetrahydrofolate dehydrogenase (NADP(+)) (EC 1.5.1.5). Genes: folD (SAMN05660236_3892, A0A1T5LUJ7)
  (6R)-5,10-methenyltetrahydrofolate + H2O = (6R)-10-formyltetrahydrofolate + H(+) [RHEA:23700]
  (6R)-5,10-methylene-5,6,7,8-tetrahydrofolate + NADP(+) = (6R)-5,10-methenyltetrahydrofolate + NADPH [RHEA:22812]
